# Pantothenate and CoA biosynthesis - Flavobacterium oryzagri
KEGG pathway flk00770
Organism: Flavobacterium oryzagri (Prokaryotes > Bacteria > Bacteroidota > Flavobacterium)
Projected from a reference pathway through KEGG orthologs, so not all of it need apply to this organism.
Only part of this genome's gene assignments is listed here.
Class: Metabolism > Metabolism of cofactors and vitamins

Reactions
  Pantetheine 4'-phosphate <=> Dephospho-CoA. ATP + Pantetheine 4'-phosphate <=> Diphosphate + Dephospho-CoA (R03035, EC 2.7.7.3). Catalysed by pantetheine-phosphate adenylyltransferase: coaD (SCB73_14805).
  L-Aspartate => beta-Alanine. L-Aspartate <=> beta-Alanine + CO2 (R00489, EC 4.1.1.11). Catalysed by aspartate 1-decarboxylase: panD (SCB73_06005).
